TMEM278
Organism: Homo sapiens
Evidence: text mining, prediction, high-throughput screens or automatic expansion of pathway diagrams; not curated as such by hand
Identifier: A6NKF7
Protein name: Transmembrane protein 278

Text-mined or predicted regulation:
1. CEBPA (CCAAT/enhancer-binding protein alpha) regulates transcription of TMEM278 [PAZAR, DoRothEA confidence D; PMID 20219941]
2. GATA2 (Endothelial transcription factor GATA-2) regulates transcription of TMEM278 [PAZAR, DoRothEA confidence D; PMID 21808000]
3. HNF4A (Hepatocyte nuclear factor 4-alpha) regulates transcription of TMEM278 [PAZAR, DoRothEA confidence D; PMID 21646355]
4. Transcription factors without a cited paper, each regulates transcription of TMEM278: EGR1, ESR1, STAT1, ZNF263 [PAZAR, DoRothEA confidence D]